# Ribosome biogenesis in eukaryotes - Tomitella fengzijianii
KEGG pathway toy03008
Organism: Tomitella fengzijianii (Prokaryotes > Bacteria > Actinomycetota > Tomitella)
Genes are placed on KEGG's reference pathway by orthology. The organism may not use every step.
Class: Genetic Information Processing > Translation

[Genes]
* FO059_10780: ribonuclease III [K03685; EC 3.1.26.3]
* FO059_13160: oligoribonuclease [K13288; EC 3.1.-.-]
